Reproductive meristem phase change

Organism: Digitaria exilis
Source: Plant Reactome R-DEX-9608575; GO: vegetative to reproductive phase transition of meristem (GO:0010228)

Inferred computationally, by protein orthology, from the curated rice pathway; names of forms and residue numbers follow that pathway's proteins.

Parent pathway: Reproductive structure development

Steps (the source gives no order; links and order are inferred where one step's product is used by another):

Reaction 1: Localization of GRF10
Reaction: Homologues of GRF10 [cytosol] -> Homologues of GRF10 [nucleoplasm]
Where:
  Homologues of GRF10 = any of Dexi1B01G0022260, Dexi1A01G0023270
Leads to: step 2

Reaction 2: GRF10:GIF1 complex formation
Reaction: Homologues of GIF1 + Homologues of GRF10 -> GRF10:GIF1 complex
Takes place in: nucleoplasm
Where:
  Homologues of GIF1 = any of Dexi9B01G0009530, Dexi9A01G0009970
  GRF10:GIF1 complex = complex of Homologues of GIF1, Homologues of GRF10

Reaction 3: Localization of GRF6
Reaction: Homologues of GRF6 [cytosol] -> Homologues of GRF6 [nucleoplasm]
Where:
  Homologues of GRF6 = any of Dexi9A01G0010230, Dexi9B01G0009820
Leads to: step 4

Reaction 4: GRF6:GIF1 complex formation
Reaction: Homologues of GIF1 + Homologues of GRF6 -> GRF6:GIF1 complex
Takes place in: nucleoplasm
Where:
  GRF6:GIF1 complex = complex of Homologues of GIF1, Homologues of GRF6

Reaction 5: Localization of IDS1
Reaction: Homologues of IDS1 [cytosol] -> Homologues of IDS1 [nucleoplasm]
Where:
  Homologues of IDS1 = any of Dexi9B01G0003180, Dexi9A01G0003400
Leads to: step 6

Reaction 6: IDS1:ASP1 complex formation
Reaction: Homologues of TPL/TPR2 + Homologues of IDS1 -> IDS1:ASP1 complex
Takes place in: nucleoplasm
Where:
  Homologues of TPL/TPR2 = any of Dexi6A01G0005010, Dexi6B01G0004660
  IDS1:ASP1 complex = complex of Homologues of TPL/TPR2, Homologues of IDS1

Reaction 7: Localization of SNB
Reaction: Homologues of SNB [cytosol] -> Homologues of SNB [nucleoplasm]
Where:
  Homologues of SNB = any of Dexi2B01G0007360, Dexi2A01G0008090
Leads to: step 8

Reaction 8: SNB:ASP1 complex formation
Reaction: Homologues of TPL/TPR2 + Homologues of SNB -> SNB:ASP1 complex
Takes place in: nucleoplasm
Where:
  SNB:ASP1 complex = complex of Homologues of SNB, Homologues of TPL/TPR2

Reaction 9: Localization of GAMYB
Reaction: Homologues of GAMYB [cytosol] -> Homologues of GAMYB [nucleoplasm]
Where:
  Homologues of GAMYB = any of Dexi5A01G0030280, Dexi5B01G0030590

Reaction 10: Localization of SPL17
Reaction: Homologues of SPL17 [cytosol] -> Homologues of SPL17 [nucleoplasm]
Where:
  Homologues of SPL17 = any of Dexi2B01G0020140, Dexi2A01G0021560

Reaction 11: Localization of SPL14
Reaction: Dexi6B01G0016600 [cytosol] -> Dexi6B01G0016600 [nucleoplasm]

Reaction 12: Conversion of inactive cytokinin to active cytokinin
Reaction: H2O + 9-ribosyl-trans-zeatin 5'-phosphate [cytosol] -> trans-zeatin [cytosol] + D-ribose 5-phosphate [cytosol]
Catalyst: Homologues of LOG [cytosol], hydrolase activity, hydrolyzing N-glycosyl compounds (EC 3.2.2)
Where:
  D-ribose 5-phosphate = D-ribofuranose 5-phosphate(2-)
  Homologues of LOG = any of Dexi5A01G0018640, Dexi5B01G0018950

Reaction 13: Localization of AFB2
Reaction: Homologues of AFB2 [cytosol] -> Homologues of AFB2 [nucleoplasm]
Where:
  Homologues of AFB2 = any of Dexi7A01G0004970, Dexi7B01G0005830

Reaction 14: Localization of TIR1
Reaction: Homologues of TIR1 [cytosol] -> Homologues of TIR1 [nucleoplasm]
Where:
  Homologues of TIR1 = any of Dexi3B01G0011600, DexiUA01G0001320, Dexi3A01G0011510

Participating genes (24): Dexi1A01G0023270, Dexi1B01G0022260, Dexi2A01G0008090, Dexi2A01G0021560, Dexi2B01G0007360, Dexi2B01G0020140, Dexi3A01G0011510, Dexi3B01G0011600, Dexi5A01G0018640, Dexi5A01G0030280, Dexi5B01G0018950, Dexi5B01G0030590, Dexi6A01G0005010, Dexi6B01G0004660, Dexi6B01G0016600, Dexi7A01G0004970, Dexi7B01G0005830, Dexi9A01G0003400, Dexi9A01G0009970, Dexi9A01G0010230, Dexi9B01G0003180, Dexi9B01G0009530, Dexi9B01G0009820, DexiUA01G0001320